A KEGG organism pathway
Organism: Christiangramia salexigens (Prokaryotes > Bacteria > Bacteroidota > Christiangramia)
The steps and any description are KEGG's general ones. This genome's genes are matched to them by orthology.

## Reaction sequence 1 (genes listed for only part of it)
1) L-Glutamate => N-Acetyl-L-glutamate. Reaction R00259. No gene is listed for this step.
2) N-Acetyl-L-glutamate => N-Acetyl-L-glutamate 5-phosphate. ATP + N-Acetyl-L-glutamate <=> ADP + N-Acetyl-L-glutamate 5-phosphate (R02649, EC 2.7.2.8). Catalysed by acetylglutamate kinase: LPB144_01765.
3) N-Acetyl-L-glutamate 5-phosphate => N-Acetyl-L-glutamate 5-semialdehyde. N-Acetyl-L-glutamate 5-semialdehyde + Orthophosphate + NADP+ <=> N-Acetyl-L-glutamate 5-phosphate + NADPH + H+ (R03443, EC 1.2.1.38). Catalysed by N-acetyl-gamma-glutamyl-phosphate reductase: LPB144_01745.
4) N-Acetyl-L-glutamate 5-semialdehyde => N-Acetylornithine. N-Acetylornithine + 2-Oxoglutarate <=> N-Acetyl-L-glutamate 5-semialdehyde + L-Glutamate (R02283, EC 2.6.1.11). Catalysed by acetylornithine/N-succinyldiaminopimelate aminotransferase: LPB144_01050, LPB144_01755.
5) N-Acetylornithine + Carbamoyl phosphate => N-Acetyl-L-citrulline. Reaction R07245. No gene is listed for this step.
6) N-Acetyl-L-citrulline => L-Citrulline. N-Acetyl-L-citrulline + H2O <=> Acetate + L-Citrulline (R09107, EC 3.5.1.16). Catalysed by acetylornithine deacetylase: LPB144_01770.
7) L-Citrulline + L-Aspartate => N-(L-Arginino)succinate. ATP + L-Citrulline + L-Aspartate <=> AMP + Diphosphate + N-(L-Arginino)succinate (R01954, EC 6.3.4.5). Catalysed by argininosuccinate synthase: LPB144_01740.
8) N-(L-Arginino)succinate => L-Arginine + Fumarate. N-(L-Arginino)succinate <=> Fumarate + L-Arginine (R01086, EC 4.3.2.1). Catalysed by argininosuccinate lyase: LPB144_01775.

## Reaction sequence 2 (genes listed for only part of it)
1) Ammonia => L-Glutamine. ATP + L-Glutamate + Ammonia <=> ADP + Orthophosphate + L-Glutamine (R00253, EC 6.3.1.2). Catalysed by glutamine synthetase: LPB144_07015.
2) L-Glutamine => Carbamoyl phosphate. 2 ATP + L-Glutamine + HCO3- + H2O <=> 2 ADP + Orthophosphate + L-Glutamate + Carbamoyl phosphate (R00575, EC 6.3.5.5). Catalysed by carbamoyl-phosphate synthase large subunit: LPB144_04515; carbamoyl-phosphate synthase small subunit: LPB144_12590.
3) Carbamoyl phosphate => L-Citrulline. Reaction R01398. No gene is listed for this step.
4) L-Citrulline => N-(L-Arginino)succinate. Reaction R01954 (LPB144_01740), as in step 7 of reaction sequence 1.
5) N-(L-Arginino)succinate => L-Arginine. Reaction R01086 (LPB144_01775), as in step 8 of reaction sequence 1.
6) L-Arginine => CO2 + Ammonia. Reaction R13308. No gene is listed for this step.

## Further reactions
N-Acetylornithine => L-Ornithine. N-Acetylornithine + H2O <=> Acetate + L-Ornithine (R00669, EC 3.5.1.16). Catalysed by acetylornithine deacetylase: LPB144_01770.
L-Glutamate <=> Ammonia. L-Glutamate + NADP+ + H2O <=> 2-Oxoglutarate + Ammonia + NADPH + H+ (R00248, EC 1.4.1.4). Catalysed by glutamate dehydrogenase (NADP+): LPB144_10940.
L-Glutamine => Ammonia. L-Glutamine + H2O <=> L-Glutamate + Ammonia (R00256, EC 3.5.1.2, 6.3.5.5). Catalysed by glutaminase: LPB144_12935; carbamoyl-phosphate synthase large subunit: LPB144_04515; carbamoyl-phosphate synthase small subunit: LPB144_12590.
2-Oxoglutarate => L-Glutamate. L-Aspartate + 2-Oxoglutarate <=> Oxaloacetate + L-Glutamate (R00355, EC 2.6.1.1). Catalysed by aspartate aminotransferase: LPB144_07280, LPB144_13080.

The pathway described above: Arginine biosynthesis - Christiangramia salexigens
KEGG pathway grl00220
Class: Metabolism > Amino acid metabolism
